Methylglyoxal Metabolism in Halobacillus kuroshimensis DSM 18393
Subsystem of EMBL GEMs Halobacillus kuroshimensis DSM 18393, a genome-scale metabolic model of Halobacillus kuroshimensis DSM 18393. It holds 5 reactions and 7 genes.
The model file names no subsystems; reactions are grouped by the subsystem or pathway that their identifiers have in BiGG, VMH, KEGG or MetaCyc, so a group may be only a fragment of its pathway.

1. Methylglyoxal synthase (MGSA), EC 4.2.3.3
   Dihydroxyacetone phosphate -> Methylglyoxal + Phosphate  (cytosol)
   Genes: WP_027954399.1 or WP_027955741.1 (can also be spontaneous)

2. Aldose reductase (methylglyoxal) (ALR2), EC 1.1.1.-
   H+ + Methylglyoxal + NADPH -> Acetol + NADP+  (cytosol)
   Genes: WP_027953287.1

3. D-Lactaldehyde:NAD+ 1-oxidoreductase (LALDO2x), EC 1.1.1.79
   H+ + Methylglyoxal + NADH -> D-Lactaldehyde + NAD+  (cytosol)
   Genes: WP_027954514.1

4. Lactoylglutathione lyase (LGTHL), EC 4.4.1.5
   Reduced glutathione + Methylglyoxal -> (R)-S-Lactoylglutathione  (cytosol)
   Genes: WP_027955681.1

5. Hydroxyacylglutathione hydrolase (GLYOX), EC 3.1.2.6
   H2O + (R)-S-Lactoylglutathione -> Reduced glutathione + H+ + D-Lactate  (cytosol)
   Genes: WP_027956571.1 or WP_084163121.1

Genes: WP_027953287.1, WP_027956571.1, WP_084163121.1, WP_027954514.1, WP_027955681.1, WP_027954399.1, WP_027955741.1